L-methionine biosynthesis via de novo pathway in Methanobrevibacter cuticularis

Class: Amino-acid biosynthesis. Proteins placed by automatic annotation (unreviewed entries).

Sub-pathway: L-homoserine from L-aspartate
Step 1 of 3: aspartate kinase (EC 2.7.2.4). Genes: lysC (MBCUT_02590, A0A166F7D1)
  L-aspartate + ATP = 4-phospho-L-aspartate + ADP [RHEA:23776]
Step 2 of 3: aspartate-semialdehyde dehydrogenase (EC 1.2.1.11). Genes: asd (MBCUT_02620, A0A166F7H2)
  L-aspartate 4-semialdehyde + phosphate + NADP(+) = 4-phospho-L-aspartate + NADPH + H(+) [RHEA:24284]

Sub-pathway: O-acetyl-L-homoserine from L-homoserine
Step 1 of 1: homoserine O-acetyltransferase (EC 2.3.1.31). Genes: metX_1 (MBCUT_11670, A0A166DTV0)
  L-homoserine + acetyl-CoA = O-acetyl-L-homoserine + CoA [RHEA:13701]

Not placed at a step:
Other members. Genes: hom_2 (MBCUT_17970, A0A166CYF2), hom_1 (MBCUT_04070, A0A166ETU2)
